Lipopolysaccharide biosynthesis in unclassified Muribaculaceae (metagenomic species pangenome msp_0511)
Subsystem of Gut microbiome atlas model msp_0511, a genome-scale metabolic model of unclassified Muribaculaceae (metagenomic species pangenome msp_0511). It holds 15 reactions.
The model file names no subsystems; reactions are grouped by the subsystem or pathway that their identifiers have in BiGG, VMH, KEGG or MetaCyc, so a group may be only a fragment of its pathway.

1. 2-Dehydro-3-deoxy-D-octonate-8-phosphate (rxn02331), EC 2.5.1.55, 4.1.2.16
   H2O + Phosphoenolpyruvate + D-Arabinose5-phosphate → Phosphate + H+ + 3-Deoxy-D-manno-octulosonate8-phosphate  (cytosol)

2. 3-Deoxy-D-manno-octulosonate-8-phosphate 8-phosphohydrolase (rxn02404), EC 3.1.3.45
   H2O + 3-Deoxy-D-manno-octulosonate8-phosphate → Phosphate + H+ + KDO  (cytosol)

3. CTP:3-deoxy-D-manno-octulosonate cytidylyltransferase (rxn02405), EC 2.7.7.38
   CTP + KDO → PPi + CMP-KDO  (cytosol)

4. 3-deoxy-D-manno-octulosonic acid transferase (rxn03182), EC 2.-.-.-
   CMP-KDO + Lipid IV(A) ⇌ CMP + KDO-lipid IV(A)  (cytosol)

5. 3-deoxy-D-manno-octulosonic acid transferase (rxn03439), EC 2.-.-.-
   CMP-KDO + KDO-lipid IV(A) ⇌ CMP + kdo2-lipid iva  (cytosol)

6. Endotoxin Synthesis (lauroyl transferase) (rxn06865), EC 2.3.1.-
   kdo2-lipid iva + Dodecanoyl-ACP → Lauroyl-KDO2-lipid IV(A) + ACP  (cytosol)

7. D-glycero-D-manno-hepose 1-phosphate adenyltransferase (rxn03916), EC 2.7.-.-, 2.7.7.-
   ATP + D-Glycero-D-manno-heptose1-phosphate ⇌ PPi + ADP-D-glycero-D-manno-heptose  (cytosol)

8. ADP-D-glycero-D-manno-heptose 6-epimerase (rxn03511), EC 5.1.3.20
   ADP-D-glycero-D-manno-heptose ⇌ ADP-L-glycero-D-manno-heptose  (cytosol)

9. D-glycero-D-manno-heptose 7-phosphate kinase (rxn03918), EC 2.7.-.-, 2.7.1.-
   ATP + D-Glycero-D-manno-heptose7-phosphate → ADP + D-Glycero-D-manno-heptose1-7-bisphosphate  (cytosol)

10. (R)-3-Hydroxytetradecanoly-[acyl-carrier-protein]:UDP-N-acetyl- (rxn06729), EC 2.3.1.129
   UDP-N-acetylglucosamine + HMA → UDP-3-O-(beta-hydroxymyristoyl)-N-acetylglucosamine + ACP  (cytosol)

11. UDP-3-O-acetylglucosamine deacetylase (rxn03146), EC 3.5.1.-
   H2O + UDP-3-O-(beta-hydroxymyristoyl)-N-acetylglucosamine → Acetate + UDP-3-O-(beta-hydroxymyristoyl)-D-glucosamine  (cytosol)

12. UDP-3-O-(3-hydroxymyristoyl)glucosamine acyltransferase (rxn06723), EC 2.3.1.-
   UDP-3-O-(beta-hydroxymyristoyl)-D-glucosamine + HMA → H+ + UDP-2,3-bis(3-hydroxytetradecanoyl)glucosamine + ACP  (cytosol)

13. UDP-2,3-bis(3-hydroxytetradecanoyl)glucosamine diphosphatase (rxn03130), EC 3.6.1.-
   H2O + UDP-2,3-bis(3-hydroxytetradecanoyl)glucosamine → UMP + Lipid X  (cytosol)

14. UDP-2,3-bis(3-hydroxytetradecanoyl)-beta-D-glucosamine:2,3-bis-(3- (rxn03159), EC 2.4.1.182
   UDP-2,3-bis(3-hydroxytetradecanoyl)glucosamine + Lipid X ⇌ UDP + Lipid A disaccharide  (cytosol)

15. ATP:2,3,2',3'-tetrakis(3-hydroxytetradecanoyl)-D-glucosaminyl-beta- (rxn03181), EC 2.7.1.130
   ATP + Lipid A disaccharide → ADP + Lipid IV(A)  (cytosol)